# Fatty acid biosynthesis - Aurantimicrobium photophilum
KEGG pathway aum00061
Organism: Aurantimicrobium photophilum (Prokaryotes > Bacteria > Actinomycetota > Aurantimicrobium)
The steps and any description are KEGG's general ones. This genome's genes are matched to them by orthology.
Class: Metabolism > Lipid metabolism

## Fatty acid biosynthesis, initiation (module M00082, partly present)
1) Acetyl-CoA <=> Malonyl-CoA. ATP + Acetyl-CoA + HCO3- <=> ADP + Orthophosphate + Malonyl-CoA (R00742, EC 6.4.1.2). Catalysed by acetyl-CoA/propionyl-CoA/long-chain acyl-CoA carboxylase, biotin carboxylase, biotin carboxyl carrier protein: AURMO_00362.
2) Malonyl-CoA => Malonyl-[acyl-carrier protein]. Malonyl-CoA + Acyl-carrier protein <=> CoA + Malonyl-[acyl-carrier protein] (R01626, EC 2.3.1.39). Catalysed by [acyl-carrier-protein] S-malonyltransferase: AURMO_00723.
3) From the substrate of step 1: Acetyl-CoA => Acetyl-[acyl-carrier protein]. Reaction R01624. No gene is listed for this step.
4) Acetyl-[acyl-carrier protein] + Malonyl-[acyl-carrier protein] => Acetoacetyl-[acp]. Acetyl-[acyl-carrier protein] + Malonyl-[acyl-carrier protein] <=> Acetoacetyl-[acp] + CO2 + Acyl-carrier protein (R04355, EC 2.3.1.179). Catalysed by 3-oxoacyl-[acyl-carrier-protein] synthase II: AURMO_00720.
Alternative to steps 3-4: Acetyl-CoA + Malonyl-[acyl-carrier protein] => Acetoacetyl-[acp]. Acetyl-CoA + Malonyl-[acyl-carrier protein] <=> Acetoacetyl-[acp] + CoA + CO2 (R10707, EC 2.3.1.180). Catalysed by 3-oxoacyl-[acyl-carrier-protein] synthase III: AURMO_00722.

## Further reactions
Acetoacetyl-[acp] <=> (3R)-3-Hydroxybutanoyl-[acyl-carrier protein]. (3R)-3-Hydroxybutanoyl-[acyl-carrier protein] + NADP+ <=> Acetoacetyl-[acp] + NADPH + H+ (R04533, EC 1.1.1.100). Catalysed by 3-oxoacyl-[acyl-carrier protein] reductase: AURMO_00893, AURMO_01742, AURMO_00965.
Butyryl-[acp] + Malonyl-[acyl-carrier protein] => 3-Oxohexanoyl-[acp]. Butyryl-[acp] + Malonyl-[acyl-carrier protein] <=> 3-Oxohexanoyl-[acp] + CO2 + Acyl-carrier protein (R04952, EC 2.3.1.179). Catalysed by 3-oxoacyl-[acyl-carrier-protein] synthase II: AURMO_00720.
3-Oxohexanoyl-[acp] <=> (3R)-3-Hydroxyhexanoyl-[acyl-carrier protein]. (3R)-3-Hydroxyhexanoyl-[acyl-carrier protein] + NADP+ <=> 3-Oxohexanoyl-[acp] + NADPH + H+ (R04953, EC 1.1.1.100). Catalysed by 3-oxoacyl-[acyl-carrier protein] reductase: AURMO_00893, AURMO_01742, AURMO_00965.
Hexanoyl-[acp] + Malonyl-[acyl-carrier protein] => 3-Oxooctanoyl-[acp]. Hexanoyl-[acp] + Malonyl-[acyl-carrier protein] <=> 3-Oxooctanoyl-[acp] + CO2 + Acyl-carrier protein (R04957, EC 2.3.1.179). Catalysed by 3-oxoacyl-[acyl-carrier-protein] synthase II: AURMO_00720.
3-Oxooctanoyl-[acp] <=> (3R)-3-Hydroxyoctanoyl-[acyl-carrier protein]. (3R)-3-Hydroxyoctanoyl-[acyl-carrier protein] + NADP+ <=> 3-Oxooctanoyl-[acp] + NADPH + H+ (R04536, EC 1.1.1.100). Catalysed by 3-oxoacyl-[acyl-carrier protein] reductase: AURMO_00893, AURMO_01742, AURMO_00965.
Octanoyl-[acp] + Malonyl-[acyl-carrier protein] => 3-Oxodecanoyl-[acp]. Octanoyl-[acp] + Malonyl-[acyl-carrier protein] <=> 3-Oxodecanoyl-[acp] + CO2 + Acyl-carrier protein (R04960, EC 2.3.1.179). Catalysed by 3-oxoacyl-[acyl-carrier-protein] synthase II: AURMO_00720.
3-Oxodecanoyl-[acp] <=> (3R)-3-Hydroxydecanoyl-[acyl-carrier protein]. (3R)-3-Hydroxydecanoyl-[acyl-carrier protein] + NADP+ <=> 3-Oxodecanoyl-[acp] + NADPH (R04534, EC 1.1.1.100). Catalysed by 3-oxoacyl-[acyl-carrier protein] reductase: AURMO_00893, AURMO_01742, AURMO_00965.
Decanoyl-[acp] + Malonyl-[acyl-carrier protein] => 3-Oxododecanoyl-[acp]. Decanoyl-[acp] + Malonyl-[acyl-carrier protein] <=> 3-Oxododecanoyl-[acp] + CO2 + Acyl-carrier protein (R04963, EC 2.3.1.179). Catalysed by 3-oxoacyl-[acyl-carrier-protein] synthase II: AURMO_00720.
3-Oxododecanoyl-[acp] <=> (3R)-3-Hydroxydodecanoyl-[acyl-carrier protein]. (3R)-3-Hydroxydodecanoyl-[acyl-carrier protein] + NADP+ <=> 3-Oxododecanoyl-[acp] + NADPH + H+ (R04964, EC 1.1.1.100). Catalysed by 3-oxoacyl-[acyl-carrier protein] reductase: AURMO_00893, AURMO_01742, AURMO_00965.
Dodecanoyl-[acyl-carrier protein] + Malonyl-[acyl-carrier protein] => 3-Oxotetradecanoyl-[acp]. Dodecanoyl-[acyl-carrier protein] + Malonyl-[acyl-carrier protein] <=> 3-Oxotetradecanoyl-[acp] + CO2 + Acyl-carrier protein (R04726, EC 2.3.1.179). Catalysed by 3-oxoacyl-[acyl-carrier-protein] synthase II: AURMO_00720.
3-Oxotetradecanoyl-[acp] <=> (3R)-3-Hydroxytetradecanoyl-[acyl-carrier protein]. (3R)-3-Hydroxytetradecanoyl-[acyl-carrier protein] + NADP+ <=> 3-Oxotetradecanoyl-[acp] + NADPH + H+ (R04566, EC 1.1.1.100). Catalysed by 3-oxoacyl-[acyl-carrier protein] reductase: AURMO_00893, AURMO_01742, AURMO_00965.
Tetradecanoyl-[acp] + Malonyl-[acyl-carrier protein] => 3-Oxohexadecanoyl-[acp]. Tetradecanoyl-[acp] + Malonyl-[acyl-carrier protein] <=> 3-Oxohexadecanoyl-[acp] + CO2 + Acyl-carrier protein (R04968, EC 2.3.1.179). Catalysed by 3-oxoacyl-[acyl-carrier-protein] synthase II: AURMO_00720.
3-Oxohexadecanoyl-[acp] <=> (3R)-3-Hydroxypalmitoyl-[acyl-carrier protein]. (3R)-3-Hydroxypalmitoyl-[acyl-carrier protein] + NADP+ <=> 3-Oxohexadecanoyl-[acp] + NADPH + H+ (R04543, EC 1.1.1.100). Catalysed by 3-oxoacyl-[acyl-carrier protein] reductase: AURMO_00893, AURMO_01742, AURMO_00965.
Hexadecanoic acid => Palmitoyl-CoA. ATP + Hexadecanoic acid + CoA <=> AMP + Palmitoyl-CoA + Diphosphate (R01280, EC 6.2.1.3). Catalysed by long-chain-fatty-acid---CoA ligase: AURMO_00952.
Acyl-[acyl-carrier protein] + Malonyl-[acyl-carrier protein] => 3-Oxoacyl-[acyl-carrier protein]. Acyl-[acyl-carrier protein] + Malonyl-[acyl-carrier protein] <=> 3-Oxoacyl-[acyl-carrier protein] + CO2 + Acyl-carrier protein (R02768, EC 2.3.1.179). Catalysed by 3-oxoacyl-[acyl-carrier-protein] synthase II: AURMO_00720.
3-Oxoacyl-[acyl-carrier protein] <=> (3R)-3-Hydroxyacyl-[acyl-carrier protein]. (3R)-3-Hydroxyacyl-[acyl-carrier protein] + NADP+ <=> 3-Oxoacyl-[acyl-carrier protein] + NADPH + H+ (R02767, EC 1.1.1.100). Catalysed by 3-oxoacyl-[acyl-carrier protein] reductase: AURMO_00893, AURMO_01742, AURMO_00965.
Hexadecanoyl-[acp] + Malonyl-[acyl-carrier protein] => 3-Oxostearoyl-[acp]. Hexadecanoyl-[acp] + Malonyl-[acyl-carrier protein] <=> 3-Oxostearoyl-[acp] + Acyl-carrier protein + CO2 (R07762, EC 2.3.1.179). Catalysed by 3-oxoacyl-[acyl-carrier-protein] synthase II: AURMO_00720.
3-Oxostearoyl-[acp] <=> (3R)-3-Hydroxyoctadecanoyl-[acyl-carrier protein]. 3-Oxostearoyl-[acp] + NADPH + H+ <=> (3R)-3-Hydroxyoctadecanoyl-[acyl-carrier protein] + NADP+ (R07763, EC 1.1.1.100). Catalysed by 3-oxoacyl-[acyl-carrier protein] reductase: AURMO_00893, AURMO_01742, AURMO_00965.
Long-chain fatty acid => Long-chain acyl-CoA. ATP + Long-chain fatty acid + CoA <=> AMP + Diphosphate + Long-chain acyl-CoA (R00390, EC 6.2.1.3). Catalysed by long-chain-fatty-acid---CoA ligase: AURMO_00952.

## Other genes on the map
AURMO_00721: Acyl carrier protein [K02078]

## Modules complete in this genome
beta-Oxidation, acyl-CoA synthesis (M00086)
